Organism: Brenneria salicis ATCC 15712 = DSM 30166. Proteins placed by automatic annotation (unreviewed entries).

Member: apolipoprotein N-acyltransferase (EC 2.3.1.269). Genes: lnt (DES54_10190, A0A366IBU8)
  N-terminal S-1,2-diacyl-sn-glyceryl-L-cysteinyl-[lipoprotein] + a glycerophospholipid = N-acyl-S-1,2-diacyl-sn-glyceryl-L-cysteinyl-[lipoprotein] + a 2-acyl-sn-glycero-3-phospholipid + H(+) [RHEA:48228]

Pathway: lipoprotein biosynthesis (N-acyl transfer) (protein modification) in Brenneria salicis ATCC 15712 = DSM 30166.
